L-isoleucine biosynthesis I (from threonine)

Organism: Zea mays HP301
Source: MaizeGDB_E2P2_HP301 E2P2 pathway table (computationally predicted pathway/genome database)

Identifier: ILEUSYN-PWY
Pathway class: L-isoleucine Biosynthesis
Linked pathways: L-threonine -> L-threonine biosynthesis
Evidence in the reference record: experimental

Summary (from the reference record of this pathway):
All three branched-chain amino acids, leucine, isoleucine and valine, are essential amino acids, which human and animals must obtain from their diet. The biosynthesis pathways in plants are largely inferred from microbial pathways. Valine and leucine are both derived from pyruvate. Their biosynthesis shares the same initial steps. On the other hand, isoleucine is derived from threonine. However, the isoleucine biosynthesis pathway is almost parallel to valine biosynthesis, except for its first step which involves a threonine deaminase. These two pathways share four common enzymes, each enzyme has dual substrate specificity. Many steps in the branched-chain amino acid biosynthesis pathways are commercially significant targets for herbicides. They include threonine deaminase, acetolactate synthase, and ketol-acid reductoisomerase. This pathway occurs in plastids.

Reactions in order:
1. L-threonine => (Z)-2-aminobutenoate + H2O (RXN-15122)
   no enzyme is linked to this step in the database
2. (Z)-2-aminobutenoate => 2-iminobutanoate (RXN-15121; spontaneous)
3. 2-iminobutanoate + H2O => 2-oxobutanoate + ammonium (EC 3.5.99.10; RXN-15123; spontaneous)
   enzyme: 2-iminobutanoate/2-iminopropanoate deaminase, encoded by Zm00027ab327510
   follows step 1
4. H+ + pyruvate + 2-oxobutanoate => (S)-2-aceto-2-hydroxybutanoate + CO2 (EC 2.2.1.6; ACETOOHBUTSYN-RXN)
   enzyme: acetolactate synthase, encoded by Zm00027ab113110, Zm00027ab183310, Zm00027ab186970, Zm00027ab246420, Zm00027ab251500
   follows step 1
5. H+ + (S)-2-aceto-2-hydroxybutanoate + NADPH => (R)-2,3-dihydroxy-3-methylpentanoate + NADP+ (EC 1.1.1.86; ACETOOHBUTREDUCTOISOM-RXN)
   enzyme: ketol-acid reductoisomerase (NADP(+)), encoded by Zm00027ab140710, Zm00027ab156790, Zm00027ab160360, Zm00027ab348810
6. (R)-2,3-dihydroxy-3-methylpentanoate => (3S)-3-methyl-2-oxopentanoate + H2O (EC 4.2.1.9; DIHYDROXYMETVALDEHYDRAT-RXN)
   enzyme: dihydroxy-acid dehydratase, encoded by Zm00027ab039500, Zm00027ab178280
7. L-glutamate + (3S)-3-methyl-2-oxopentanoate => L-isoleucine + 2-oxoglutarate (EC 2.6.1.42; BRANCHED-CHAINAMINOTRANSFERILEU-RXN)
   enzyme: branched-chain-amino-acid transaminase, encoded by Zm00027ab009890, Zm00027ab017690, Zm00027ab022800, Zm00027ab074380, Zm00027ab409730

Genes (17): Zm00027ab327510, Zm00027ab113110, Zm00027ab183310, Zm00027ab186970, Zm00027ab246420, Zm00027ab251500, Zm00027ab140710, Zm00027ab156790, Zm00027ab160360, Zm00027ab348810, Zm00027ab039500, Zm00027ab178280, Zm00027ab009890, Zm00027ab017690, Zm00027ab022800, Zm00027ab074380, Zm00027ab409730
